Heme O biosynthesis in Rhodopila globiformis

Class: Porphyrin-containing compound metabolism. Proteins placed by automatic annotation (unreviewed entries).

Sub-pathway: heme O from protoheme
Step 1 of 1: heme o synthase (EC 2.5.1.141). Genes: ctaB (CCS01_07060, A0A2S6NKK2)
  heme b + (2E,6E)-farnesyl diphosphate + H2O = Fe(II)-heme o + diphosphate [RHEA:28070]
